Glycolysis / Gluconeogenesis - Halorubrum xinjiangense MBLA0028
KEGG pathway hxj00010
Organism: Halorubrum xinjiangense MBLA0028
Genes are placed on KEGG's reference pathway by orthology. The organism may not use every step.
Only part of this genome's gene assignments is listed here.
Class: Metabolism > Carbohydrate metabolism

Glycolysis is the process of converting glucose into pyruvate and generating small amounts of ATP (energy) and NADH (reducing power). It is a central pathway that produces important precursor metabolites: six-carbon compounds of glucose-6P and fructose-6P and three-carbon compounds of glycerone-P, glyceraldehyde-3P, glycerate-3P, phosphoenolpyruvate, and pyruvate. Acetyl-CoA, another important precursor metabolite, is produced by oxidative decarboxylation of pyruvate. When the enzyme genes of this pathway are examined in completely sequenced genomes, the reaction steps of three-carbon compounds from glycerone-P to pyruvate form a conserved core module, which is found in almost all organisms and which sometimes contains operon structures in bacterial genomes. Gluconeogenesis is a synthesis pathway of glucose from noncarbohydrate precursors. It is essentially a reversal of glycolysis with minor variations of alternative paths.

## Reactions
Glycerone phosphate <=> D-Glyceraldehyde 3-phosphate. D-Glyceraldehyde 3-phosphate <=> Glycerone phosphate (R01015, EC 5.3.1.1). Catalysed by triosephosphate isomerase (TIM): tpiA (ACOZ35_16500).
Phosphoenolpyruvate => Pyruvate. ATP + Pyruvate <=> ADP + Phosphoenolpyruvate (R00200, EC 2.7.1.40). Catalysed by pyruvate kinase: pyk (ACOZ35_15720).
Enzyme N6-(dihydrolipoyl)lysine <=> Enzyme N6-(lipoyl)lysine. Enzyme N6-(dihydrolipoyl)lysine + NAD+ <=> Enzyme N6-(lipoyl)lysine + NADH + H+ (R07618, EC 1.8.1.4). Catalysed by dihydrolipoyl dehydrogenase: lpdA (ACOZ35_12795).
